# SHLD2
Organism: Homo sapiens
Evidence: text mining, prediction, high-throughput screens or automatic expansion of pathway diagrams; not curated as such by hand
Identifier: Q86V20
Protein name: Shieldin complex subunit 2

Text-mined or predicted regulation:
1. Transcription factors without a cited paper, each regulates transcription of SHLD2: CEBPA, CTCF, E2F4, ESR1, GATA3, PRDM14, SPI1 [PAZAR, DoRothEA confidence D]; E2F1 [ENCODE-proximal]; HBP1, ZFX [ReMap, DoRothEA confidence D]